EMBL GEMs Allokutzneria albata DSM 44149: Nucleotide Metabolism
Organism: Allokutzneria albata DSM 44149
3 reactions and 4 genes.
The model file names no subsystems; reactions are grouped by the subsystem or pathway that their identifiers have in BiGG, VMH, KEGG or MetaCyc, so a group may be only a fragment of its pathway.

1. Adenylate kinase (Inorganic triphosphate), EC 2.7.4.3
   AMP + Inorganic triphosphate <=> ADP + Diphosphate  (cytosol)
   Genes: WP_030427412.1

2. CTP synthase  NH3, EC 6.3.4.2
   ATP + Ammonium + UTP => ADP + CTP + 2 H+ + Phosphate  (cytosol)
   Genes: WP_030429826.1 or WP_081900642.1

3. 5-Methylcytosine aminohydrolase, EC 3.5.4.1
   H+ + H2O + 5-Methylcytosine <=> Ammonium + Thymine  (cytosol)
   Genes: WP_030428128.1